DNA replication - Phyllobacterium pellucidum
KEGG pathway pped03030
Organism: Phyllobacterium pellucidum (Prokaryotes > Bacteria > Alphaproteobacteria > Phyllobacterium)
Projected from a reference pathway through KEGG orthologs, so not all of it need apply to this organism.
Only part of this genome's gene assignments is listed here.
Class: Genetic Information Processing > Replication and repair

Genes
ligA (LLE51_014510): DNA ligase (NAD+) [K01972; EC 6.5.1.2]
LLE51_008730: replicative DNA helicase [K02314; EC 5.6.2.3]
dnaG (LLE51_015155): DNA primase [K02316; EC 2.7.7.101]
polA (LLE51_004050): DNA polymerase I [K02335; EC 2.7.7.7]
dnaE (LLE51_009810): DNA polymerase III subunit alpha [K02337; EC 2.7.7.7]
dnaN (LLE51_005250): DNA polymerase III subunit beta [K02338; EC 2.7.7.7]
dnaQ (LLE51_002570): DNA polymerase III subunit epsilon [K02342; EC 2.7.7.7]
LLE51_005440: DNA polymerase III subunit gamma/tau [K02343; EC 2.7.7.7]
rnhA (LLE51_007335): ribonuclease HI [K03469; EC 3.1.26.4]
